MapMan bin: Solute transport > carrier-mediated transport > nucleoside transporter (ENT)
Species: Allium sativum
Database: MapMan bin assignment (PLAZA 5.0)
Identifier: 24.2.16
Parent bin: Solute transport > carrier-mediated transport

Genes assigned to this bin (26):
Asa0G00022, Asa0G01181, Asa0G02341, Asa0G05782, Asa2G03593, Asa2G04125, Asa2G05032, Asa3G01315, Asa3G03285, Asa4G03268, Asa5G00951, Asa5G00952, Asa5G00953, Asa5G02231, Asa5G02232, Asa5G03543, Asa6G06420, Asa7G00002, Asa7G04490, Asa7G04785, Asa7G04786, Asa7G04787, Asa7G04788, Asa7G04968, Asa8G02226,
Asa8G04244
